Vitamin digestion and absorption - Equus asinus (ass)
KEGG pathway eai04977
Organism: Equus asinus (ass) (Eukaryotes > Animals > Mammals > Perissodactyla)
Derived from the reference map by orthology, which does not show that the pathway is active here.
Class: Organismal Systems > Digestive system

## Interactions and regulation (reference wiring, genes placed by orthology)
  CUBN binds AMN.
  Cyanocobalamin/Methylcobalamin/Cobamide coenzyme binds the complex of CBLIF + CUBN.
  CBLIF binds Cyanocobalamin/Methylcobalamin/Cobamide coenzyme.
  CBLIF dissociates from Cyanocobalamin/Methylcobalamin/Cobamide coenzyme.
  Cyanocobalamin/Methylcobalamin/Cobamide coenzyme binds MMACHC.
  TCN2 binds Cyanocobalamin/Methylcobalamin/Cobamide coenzyme.
  Retinol binds RBP2.

## Genes
  LRAT (106832954): lecithin retinol acyltransferase isoform X1 [K00678; EC 2.3.1.135]
  BTD (106842762): biotinidase [K01435; EC 3.5.1.12]
  ABCC1 (106828820): multidrug resistance-associated protein 1 [K05665; EC 7.6.2.3]
  ABCD4 (106827726): lysosomal cobalamin transporter ABCD4 isoform X1 [K05678; EC 7.6.2.8]
  APOA1 (106840253): apolipoprotein A-I [K08757]
  APOA4 (106840251): apolipoprotein A-IV [K08760]
  AWAT2 (106827656): acyl-CoA wax alcohol acyltransferase 2 [K11156; EC 2.3.1.75, 2.3.1.76]
  SCARB1 (106844877): scavenger receptor class B member 1 isoform X2 [K13885]
  PNLIP (106836386): pancreatic triacylglycerol lipase [K14073; EC 3.1.1.3]
  SLC5A6 (106837036): solute carrier family 5 (sodium-dependent multivitamin transporter), member 6 [K14386]
  APOB (106847232): apolipoprotein B-100 [K14462]
  FOLH1 (106822677): putative N-acetylated-alpha-linked acidic dipeptidase [K14592; EC 3.4.17.21]
  SLC19A1 (106842980): solute carrier family 19 (folate transporter), member 1 [K14609]
  SLC19A3 (106827866): solute carrier family 19 (thiamine transporter), member 2/3 [K14610]
  SLC19A2 (106833799): solute carrier family 19 (thiamine transporter), member 2/3 [K14610]
  SLC23A1 (106839226): solute carrier family 23 member 1 isoform X1 [K14611]
  SLC46A1 (106844587): MFS transporter, PCFT/HCP family, solute carrier family 46 (folate transporter), member 1 [K14613]
  CBLIF (106844397): gastric intrinsic factor [K14615]
  CUBN (106831439): cubilin [K14616]
  LMBRD1 (106831821): LMBR1 domain-containing protein 1 [K14617]
  MMACHC (106826139): cyanocobalamin reductase / alkylcobalamin dealkylase isoform X1 [K14618; EC 1.16.1.6, 2.5.1.151]
  TCN2 (106827034): transcobalamin-2 [K14619]
  SLC52A3 (106833698): riboflavin transporter 2 [K14620]
  PLB1 (106837073): phospholipase B1, membrane-associated isoform X2 [K14621; EC 3.1.1.4, 3.1.1.5]
  RBP2 (106838153): retinol binding protein 2 [K14622]
  AMN (106839628): protein amnionless isoform X1 [K18259]
